Proline biosynthesis in Mesoterricola silvestris W79

Genome GCF_030295405.1 (Acidobacteriota); 3 of 4 orthologous groups present.

- ProB, Glutamate 5-kinase (COG0263; EC 2.7.2.11): R2J76_RS19850 (WP_316413400.1, 280 aa)
  L-glutamate + ATP = L-glutamyl 5-phosphate + ADP
- ProA, Gamma-glutamyl phosphate reductase (COG0014; EC 1.2.1.41): R2J76_RS19845 (WP_316413399.1, 434 aa)
  L-glutamate 5-semialdehyde + phosphate + NADP(+) = L-glutamyl 5-phosphate + NADPH + H(+)
- ProC, Pyrroline-5-carboxylate reductase (COG0345; EC 1.5.1.2): R2J76_RS19855 (WP_316413401.1, 269 aa)
  (1) L-proline + NAD(+) = (S)-1-pyrroline-5-carboxylate + NADH + 2 H(+). (2) L-proline + NADP(+) = (S)-1-pyrroline-5-carboxylate + NADPH + 2 H(+)
Not found in this genome: OCDMu (COG2423)
